Tetrahydrofolate biosynthesis in Bacillus taeanensis

Class: Cofactor biosynthesis. Proteins placed by automatic annotation (unreviewed entries).

Sub-pathway: 2-amino-4-hydroxy-6-hydroxymethyl-7,8-dihydropteridine diphosphate from 7,8-dihydroneopterin triphosphate
Step 3 of 4: dihydroneopterin aldolase (EC 4.1.2.25). Genes: folB (DS031_21120, A0A366XNG4)
  7,8-dihydroneopterin = 6-hydroxymethyl-7,8-dihydropterin + glycolaldehyde [RHEA:10540]
Step 4 of 4: 2-amino-4-hydroxy-6-hydroxymethyldihydropteridine diphosphokinase (EC 2.7.6.3). Genes: folK (DS031_21125, A0A366XU37)
  6-hydroxymethyl-7,8-dihydropterin + ATP = (7,8-dihydropterin-6-yl)methyl diphosphate + AMP + H(+) [RHEA:11412]

Sub-pathway: 7,8-dihydrofolate from 2-amino-4-hydroxy-6-hydroxymethyl-7,8-dihydropteridine diphosphate and 4-aminobenzoate
Step 1 of 2: dihydropteroate synthase (EC 2.5.1.15). Genes: folP (DS031_21115, A0A366XU47)
  (7,8-dihydropterin-6-yl)methyl diphosphate + 4-aminobenzoate = 7,8-dihydropteroate + diphosphate [RHEA:19949]

Sub-pathway: 5,6,7,8-tetrahydrofolate from 7,8-dihydrofolate
Step 1 of 1: dihydrofolate reductase (EC 1.5.1.3). Genes: DS031_10640 (A0A366XU59), DS031_11270 (A0A366XWG1)
  (6S)-5,6,7,8-tetrahydrofolate + NADP(+) = 7,8-dihydrofolate + NADPH + H(+) [RHEA:15009]
